# Methane metabolism - Macrococcus equi
KEGG pathway maeq00680
Organism: Macrococcus equi (Prokaryotes > Bacteria > Bacilli > Macrococcus)
Projected from a reference pathway through KEGG orthologs, so not all of it need apply to this organism.
Only part of this genome's gene assignments is listed here.
Class: Metabolism > Energy metabolism

## Formaldehyde assimilation, ribulose monophosphate pathway (module M00345, complete in this genome)
(1) D-Ribulose 5-phosphate + Formaldehyde <=> D-arabino-Hex-3-ulose 6-phosphate (R05338, EC 4.1.2.43). Catalysed by 3-hexulose-6-phosphate synthase: hxlA (ACMGE4_10880).
(2) D-arabino-Hex-3-ulose 6-phosphate <=> D-Fructose 6-phosphate (R05339, EC 5.3.1.27). Catalysed by 6-phospho-3-hexuloisomerase: hxlB (ACMGE4_10885).
(3) D-Fructose 6-phosphate => D-Fructose 1,6-bisphosphate. ATP + D-Fructose 6-phosphate <=> ADP + D-Fructose 1,6-bisphosphate (R00756, EC 2.7.1.11). Catalysed by 6-phosphofructokinase 1: pfkA (ACMGE4_02835).
(4) D-Fructose 1,6-bisphosphate <=> D-Glyceraldehyde 3-phosphate. D-Fructose 1,6-bisphosphate <=> Glycerone phosphate + D-Glyceraldehyde 3-phosphate (R01068, EC 4.1.2.13). Catalysed by fructose-bisphosphate aldolase, class II: fdaB (ACMGE4_00270).

## Further reactions
  Glycine => L-Serine. 5,10-Methylenetetrahydrofolate + Glycine + H2O <=> Tetrahydrofolate + L-Serine (R00945, EC 2.1.2.1). Catalysed by glycine hydroxymethyltransferase: glyA (ACMGE4_00335).
  2-Phospho-D-glycerate <=> Phosphoenolpyruvate. 2-Phospho-D-glycerate <=> Phosphoenolpyruvate + H2O (R00658, EC 4.2.1.11). Catalysed by enolase 1/2/3: eno (ACMGE4_07525).
  Oxaloacetate => (S)-Malate. (S)-Malate + NAD+ <=> Oxaloacetate + NADH + H+ (R00342, EC 1.1.1.37). Catalysed by malate dehydrogenase: mdh (ACMGE4_02860).
  Acetyl phosphate <=> Acetyl-CoA. Acetyl-CoA + Orthophosphate <=> CoA + Acetyl phosphate (R00230, EC 2.3.1.8). Catalysed by phosphate acetyltransferase: pta (ACMGE4_12135).
  Acetate <=> Acetyl-CoA. ATP + Acetate + CoA <=> AMP + Diphosphate + Acetyl-CoA (R00235, EC 6.2.1.1). Catalysed by acetyl-CoA synthetase: acsA (ACMGE4_02590).
  (2R)-3-Sulfolactate => 3-Sulfopyruvate. (2R)-3-Sulfolactate + NAD+ <=> 3-Sulfopyruvate + NADH + H+ (R07136, EC 1.1.1.37). Catalysed by malate dehydrogenase: mdh.
  D-Fructose 1,6-bisphosphate => D-Fructose 6-phosphate. D-Fructose 1,6-bisphosphate + H2O <=> D-Fructose 6-phosphate + Orthophosphate (R00762, EC 3.1.3.11). Catalysed by fructose-1,6-bisphosphatase II: glpX (ACMGE4_00285).
  L-Serine => 5,10-Methylenetetrahydromethanopterin. L-Serine + 5,6,7,8-Tetrahydromethanopterin <=> 5,10-Methylenetetrahydromethanopterin + Glycine + H2O (R09099, EC 2.1.2.1). Catalysed by glycine hydroxymethyltransferase: glyA.
  2-Phospho-D-glycerate <=> 3-Phospho-D-glycerate (R01518, EC 5.4.2.12). Catalysed by 2,3-bisphosphoglycerate-independent phosphoglycerate mutase: gpmI (ACMGE4_07530).
  Formate => CO2. Formate + NAD+ <=> H+ + CO2 + NADH (R00519, EC 1.17.1.9). Catalysed by formate dehydrogenase major subunit: fdhF (ACMGE4_09435).
  S-(Hydroxymethyl)glutathione => S-Formylglutathione. S-(Hydroxymethyl)glutathione + NAD+ <=> S-Formylglutathione + NADH + H+ (R06983, EC 1.1.1.284). Catalysed by S-(hydroxymethyl)glutathione dehydrogenase / alcohol dehydrogenase: ACMGE4_10870.

## Modules complete in this genome
  Formaldehyde assimilation, ribulose monophosphate pathway (M00345)
